PpGpp biosynthesis in Marinobacter vinifirmus

Class: Purine metabolism. Proteins placed by automatic annotation (unreviewed entries).

Sub-pathway: ppGpp from GDP
Step 1 of 1: guanosine-3',5'-bis(diphosphate) 3'-diphosphatase (EC 3.1.7.2). Genes: B9Q17_12625 (A0A7Z1DTW7)
  guanosine 3',5'-bis(diphosphate) + H2O = GDP + diphosphate + H(+) [RHEA:14253]
